Pathway: D-Amino acid metabolism - Frederiksenia canicola
KEGG pathway fcl00470
Organism: Frederiksenia canicola (Prokaryotes > Bacteria > other Gammaproteobacteria > Frederiksenia)
Projected from a reference pathway through KEGG orthologs, so not all of it need apply to this organism.
Class: Metabolism > Metabolism of other amino acids

[Reactions]
- L-Arginine <=> D-Arginine (R00567, EC 5.1.1.10). Catalysed by amino-acid racemase: A4G17_04595.
- L-Alanine <=> D-Alanine (R00401, EC 5.1.1.1). Catalysed by alanine racemase: A4G17_06160.
- D-Alanine => D-Alanyl-D-alanine. ATP + 2 D-Alanine <=> ADP + Orthophosphate + D-Alanyl-D-alanine (R01150, EC 6.3.2.4). Catalysed by D-alanine-D-alanine ligase: A4G17_00355.
- L-Glutamine <=> D-Glutamine (R00579, EC 5.1.1.10). Catalysed by amino-acid racemase: A4G17_04595.
- D-Glutamate => UDP-N-acetylmuramoyl-L-alanyl-D-glutamate. ATP + UDP-N-acetylmuramoyl-L-alanine + D-Glutamate <=> ADP + Orthophosphate + UDP-N-acetylmuramoyl-L-alanyl-D-glutamate (R02783, EC 6.3.2.9). Catalysed by UDP-N-acetylmuramoylalanine--D-glutamate ligase: murD (A4G17_00375).
- L-Glutamate <=> D-Glutamate (R00260, EC 5.1.1.3). Catalysed by glutamate racemase: A4G17_03155.
- L-Serine <=> D-Serine (R00589, EC 5.1.1.10). Catalysed by amino-acid racemase: A4G17_04595.
- L-Ornithine <=> D-Ornithine (R00672, EC 5.1.1.10). Catalysed by amino-acid racemase: A4G17_04595.
- L-Cysteine <=> D-Cysteine (R00903, EC 5.1.1.10). Catalysed by amino-acid racemase: A4G17_04595.
- LL-2,6-Diaminoheptanedioate <=> meso-2,6-Diaminoheptanedioate (R02735, EC 5.1.1.7). Catalysed by diaminopimelate epimerase: A4G17_01845.
- meso-2,6-Diaminoheptanedioate => L-Lysine. meso-2,6-Diaminoheptanedioate <=> L-Lysine + CO2 (R00451, EC 4.1.1.20). Catalysed by diaminopimelate decarboxylase: A4G17_02475.
- L-Lysine <=> D-Lysine (R00460, EC 5.1.1.10). Catalysed by amino-acid racemase: A4G17_04595.
